Organism: Methanolobus tindarius DSM 2278. Proteins placed by automatic annotation (unreviewed entries).

Member: anaerobic carbon-monoxide dehydrogenase (EC 1.2.7.4). Genes: cdhA (MettiDRAFT_0260, W9DT42)
  CO + 2 oxidized [2Fe-2S]-[ferredoxin] + H2O = 2 reduced [2Fe-2S]-[ferredoxin] + CO2 + 2 H(+) [RHEA:21040]
Member: 5-methyltetrahydrosarcinapterin:corrinoid/iron-sulfur protein Co-methyltransferase (EC 2.1.1.245). Genes: cdhE (MettiDRAFT_0255, W9DT35)
  5,6,7,8-tetrahydrosarcinapterin + methyl-Co(III)-[corrinoid Fe-S protein] = 5-methyltetrahydrosarcinapterin + Co(I)-[corrinoid Fe-S protein] + H(+) [RHEA:45196]
Member: CO-methylating acetyl-CoA synthase (EC 2.3.1.169). Genes: cdhC (MettiDRAFT_0258, W9DP64)
  Co(I)-[corrinoid Fe-S protein] + acetyl-CoA + H(+) = methyl-Co(III)-[corrinoid Fe-S protein] + CO + CoA [RHEA:45212]
Other members. Genes: cdhD (MettiDRAFT_0256, W9DP16), cdhB (MettiDRAFT_0259, W9DTU2)

Pathway: methanogenesis from acetate (one-carbon metabolism) in Methanolobus tindarius DSM 2278.
